Organism: Eragrostis curvula
Source: MapMan bin assignment (PLAZA 5.0)

Genes assigned to this bin (1):
- EJB05_25641

MapMan bin: Lipid metabolism > phytosterol biosynthesis > phytosterol C4-demethylation complex > methylsterol monooxygenase component SMO2
Identifier: 5.5.2.2
Parent bin: Lipid metabolism > phytosterol biosynthesis > phytosterol C4-demethylation complex
